Protein biosynthesis > organelle machinery > mitochondrial ribosome biogenesis > large ribosomal subunit proteome > component uL1m
Manihot esculenta, MapMan bin assignment (MapMan store resource 540)

Identifier: 17.6.1.2.1
Parent bin: Protein biosynthesis > organelle machinery > mitochondrial ribosome biogenesis > large ribosomal subunit proteome

Genes assigned to this bin (1):
- LOC110600958 (50S ribosomal protein L1)
